# A6JN68
Organism: Rattus norvegicus (translated from human by orthology)
Evidence: text mining, prediction, high-throughput screens or automatic expansion of pathway diagrams; not curated as such by hand
Identifier: A6JN68

Text-mined or predicted regulation:
Transcription factors without a cited paper, each regulates transcription of A6JN68: A0A0G2JSI8 [HOCOMOCO, PAZAR, DoRothEA confidence C]; A0A8I5ZMQ8, E2f4, Egr1, Fos, Foxa1, Gata2, Prdm14, Tal1, Tfap2c, Tp53 [PAZAR, DoRothEA confidence D]; Snapc4 [ReMap, DoRothEA confidence D]